Coenzyme A biosynthesis in Duganella fentianensis

Class: Cofactor biosynthesis. Proteins placed by automatic annotation (unreviewed entries).

Sub-pathway: CoA from (R)-pantothenate
Step 1 of 5: pantothenate kinase (EC 2.7.1.33). Genes: coaX (GTP23_17340, A0A845I012)
  (R)-pantothenate + ATP = (R)-4'-phosphopantothenate + ADP + H(+) [RHEA:16373]
Step 3 of 5: phosphopantothenoylcysteine decarboxylase (EC 4.1.1.36); phosphopantothenate--cysteine ligase (CTP) (EC 6.3.2.5). Genes: coaBC (GTP23_03765, A0A845HRU5)
  N-[(R)-4-phosphopantothenoyl]-L-cysteine + H(+) = (R)-4'-phosphopantetheine + CO2 [RHEA:16793]
  (R)-4'-phosphopantothenate + L-cysteine + CTP = N-[(R)-4-phosphopantothenoyl]-L-cysteine + CMP + diphosphate + H(+) [RHEA:19397]
Step 4 of 5: pantetheine-phosphate adenylyltransferase (EC 2.7.7.3). Genes: coaD (GTP23_14405, A0A845HYG3), coaD (GTP23_04435, A0A845I0S1)
  (R)-4'-phosphopantetheine + ATP + H(+) = 3'-dephospho-CoA + diphosphate [RHEA:19801]
Step 5 of 5: dephospho-CoA kinase (EC 2.7.1.24). Genes: coaE (GTP23_18265, A0A845I4S4)
  3'-dephospho-CoA + ATP = ADP + CoA + H(+) [RHEA:18245]
